# beta-Lactam resistance - Chryseobacterium salivictor
KEGG pathway csal01501
Organism: Chryseobacterium salivictor (Prokaryotes > Bacteria > Bacteroidota > Chryseobacterium)
Projected from a reference pathway through KEGG orthologs, so not all of it need apply to this organism.
Only part of this genome's gene assignments is listed here.
Class: Human Diseases > Drug resistance: antimicrobial

The beta-lactam antibiotics are the most widely used group of antibiotics, which exert their effect by interfering with the structural crosslinking of peptidoglycans in bacterial cell walls. Over the past decades, a rapid increase in the number of beta-lactam-resistant clinical isolates is observed. Bacterial resistance to beta-lactam antibiotics can be achieved by any of the following strategies: producing inactivating enzymes called beta-lactamases, altering the beta-lactam targets of penicillin-binding proteins (PBPs), reducing transport of beta-lactams into the periplasmic space via changes in porins, and using the mechanisms for exclusion of beta-lactams by way of efflux pumps. Resistance may result from intrinsic properties of organisms, through gene mutations, and through plasmid- and transposon-specified genes.

Interactions and regulation (reference wiring, genes placed by orthology)
* Key: -> activation, -| inhibition, => induced expression, =| repressed expression, --- binding, -+- dissociation, ..> indirect effect, -/- lost interaction, ... state change.
* nagZ -| blaI_1/blaI_2/mecI (indirect effect)
* beta-Lactam antibiotics -| mrcA; mrdA; penA; the complex of swrC/bepE/czcA_2 + bepF_1/bepF_2 + oprM
* beta-Lactam antibiotics -> NBC122_02377 [blaR1]
* NBC122_02377 [blaR1] -| blaI_1/blaI_2/mecI

Genes
* nagZ (NBC122_00669): Beta-hexosaminidase [K01207; EC 3.2.1.52]
* blaI_1 (NBC122_00895): BlaI family transcriptional regulator, penicillinase repressor [K02171]
* blaI_2 (NBC122_02339): BlaI family transcriptional regulator, penicillinase repressor [K02171]
* mecI (NBC122_02378): BlaI family transcriptional regulator, penicillinase repressor [K02171]
* NBC122_02377: hypothetical protein [K02172]
* bepF_1 (NBC122_00167): membrane fusion protein, multidrug efflux system [K03585]
* bepF_2 (NBC122_01098): membrane fusion protein, multidrug efflux system [K03585]
* penA (NBC122_00986): putative peptidoglycan D,D-transpeptidase PenA [K03587; EC 3.4.16.4]
* mrcA (NBC122_00820): Penicillin-binding protein 1A [K05366; EC 2.4.99.28, 3.4.16.4]
* mrdA (NBC122_00836): Peptidoglycan D,D-transpeptidase MrdA [K05515; EC 3.4.16.4]
* swrC (NBC122_00169): multidrug efflux pump [K18138]
* bepE (NBC122_01099): multidrug efflux pump [K18138]
* czcA_2 (NBC122_01964): multidrug efflux pump [K18138]
* oprM (NBC122_01100): Outer membrane protein OprM [K18139]
